# Lysine biosynthesis - Eggerthella lenta
KEGG pathway ele00300
Organism: Eggerthella lenta (Prokaryotes > Bacteria > Actinomycetota > Eggerthella)
Projected from a reference pathway through KEGG orthologs, so not all of it need apply to this organism.
Class: Metabolism > Amino acid metabolism

Lysine biosynthesis, DAP dehydrogenase pathway, aspartate => lysine (module M00526, complete in this genome)
(1) L-Aspartate => 4-Phospho-L-aspartate. ATP + L-Aspartate <=> ADP + 4-Phospho-L-aspartate (R00480, EC 2.7.2.4). Catalysed by aspartate kinase: Elen_2702.
(2) 4-Phospho-L-aspartate => L-Aspartate 4-semialdehyde. L-Aspartate 4-semialdehyde + Orthophosphate + NADP+ <=> 4-Phospho-L-aspartate + NADPH + H+ (R02291, EC 1.2.1.11). Catalysed by aspartate-semialdehyde dehydrogenase: Elen_2701.
(3) L-Aspartate 4-semialdehyde => (2S,4S)-4-Hydroxy-2,3,4,5-tetrahydrodipicolinate. L-Aspartate 4-semialdehyde + Pyruvate <=> (2S,4S)-4-Hydroxy-2,3,4,5-tetrahydrodipicolinate + H2O (R10147, EC 4.3.3.7). Catalysed by 4-hydroxy-tetrahydrodipicolinate synthase: Elen_1626, Elen_2150.
(4) (2S,4S)-4-Hydroxy-2,3,4,5-tetrahydrodipicolinate => 2,3,4,5-Tetrahydrodipicolinate. 2,3,4,5-Tetrahydrodipicolinate + NAD+ + H2O <=> (2S,4S)-4-Hydroxy-2,3,4,5-tetrahydrodipicolinate + NADH + H+ (R04198, EC 1.17.1.8). Catalysed by 4-hydroxy-tetrahydrodipicolinate reductase: Elen_0454, Elen_1627. Alternatively: 2,3,4,5-Tetrahydrodipicolinate + NADP+ + H2O <=> (2S,4S)-4-Hydroxy-2,3,4,5-tetrahydrodipicolinate + NADPH + H+ (R04199, EC 1.17.1.8). Catalysed by 4-hydroxy-tetrahydrodipicolinate reductase: Elen_0454, Elen_1627.
(5) 2,3,4,5-Tetrahydrodipicolinate => L-2-Amino-6-oxoheptanedioate. L-2-Amino-6-oxoheptanedioate <=> 2,3,4,5-Tetrahydrodipicolinate + H2O (R04336). Non-enzymatic.
(6) L-2-Amino-6-oxoheptanedioate <=> meso-2,6-Diaminoheptanedioate. meso-2,6-Diaminoheptanedioate + NADP+ + H2O <=> L-2-Amino-6-oxoheptanedioate + Ammonia + NADPH + H+ (R02755, EC 1.4.1.16). Catalysed by diaminopimelate dehydrogenase: Elen_0753.
(7) meso-2,6-Diaminoheptanedioate => L-Lysine. meso-2,6-Diaminoheptanedioate <=> L-Lysine + CO2 (R00451, EC 4.1.1.20). Catalysed by diaminopimelate decarboxylase: Elen_0279, Elen_2183.

Further reactions
  N-Succinyl-2-L-amino-6-oxoheptanedioate <=> N-Succinyl-LL-2,6-diaminoheptanedioate. N-Succinyl-LL-2,6-diaminoheptanedioate + 2-Oxoglutarate <=> N-Succinyl-2-L-amino-6-oxoheptanedioate + L-Glutamate (R04475, EC 2.6.1.17). Catalysed by acetylornithine/N-succinyldiaminopimelate aminotransferase: Elen_2341.
  meso-2,6-Diaminoheptanedioate => UDP-N-acetylmuramoyl-L-alanyl-gamma-D-glutamyl-meso-2,6-diaminopimelate. ATP + UDP-N-acetylmuramoyl-L-alanyl-D-glutamate + meso-2,6-Diaminoheptanedioate <=> ADP + Orthophosphate + UDP-N-acetylmuramoyl-L-alanyl-gamma-D-glutamyl-meso-2,6-diaminopimelate (R02788, EC 6.3.2.13). Catalysed by UDP-N-acetylmuramoyl-L-alanyl-D-glutamate--2,6-diaminopimelate ligase: Elen_2100.
  UDP-N-acetylmuramoyl-L-alanyl-gamma-D-glutamyl-meso-2,6-diaminopimelate => UDP-N-acetylmuramoyl-L-alanyl-D-glutamyl-6-carboxy-L-lysyl-D-alanyl-D-alanine. ATP + UDP-N-acetylmuramoyl-L-alanyl-gamma-D-glutamyl-meso-2,6-diaminopimelate + D-Alanyl-D-alanine <=> ADP + Orthophosphate + UDP-N-acetylmuramoyl-L-alanyl-D-glutamyl-6-carboxy-L-lysyl-D-alanyl-D-alanine (R04617, EC 6.3.2.10). Catalysed by UDP-N-acetylmuramoyl-tripeptide--D-alanyl-D-alanine ligase: Elen_2099.
  L-Homoserine <=> L-Aspartate 4-semialdehyde. L-Homoserine + NAD+ <=> L-Aspartate 4-semialdehyde + NADH + H+ (R01773, EC 1.1.1.3). Catalysed by homoserine dehydrogenase: Elen_0280.
  L-Homoserine <=> L-Aspartate 4-semialdehyde. L-Homoserine + NADP+ <=> L-Aspartate 4-semialdehyde + NADPH + H+ (R01775, EC 1.1.1.3). Catalysed by homoserine dehydrogenase: Elen_0280.

Modules complete in this genome
  Lysine biosynthesis, DAP dehydrogenase pathway, aspartate => lysine (M00526)
